L-serine biosynthesis in Hymenobacter taeanensis

Class: Amino-acid biosynthesis. Proteins placed by automatic annotation (unreviewed entries).

Sub-pathway: L-serine from 3-phospho-D-glycerate
Step 1 of 3: phosphoglycerate dehydrogenase (EC 1.1.1.95); 2-oxoglutarate reductase (EC 1.1.1.399). Genes: serA (HMJ29_01565, A0A6M6BEQ0)
  (2R)-3-phosphoglycerate + NAD(+) = 3-phosphooxypyruvate + NADH + H(+) [RHEA:12641]
  (R)-2-hydroxyglutarate + NAD(+) = 2-oxoglutarate + NADH + H(+) [RHEA:49612]
Step 2 of 3: phosphoserine transaminase (EC 2.6.1.52). Genes: HMJ29_16380 (A0A6M6BIJ1)
  O-phospho-L-serine + 2-oxoglutarate = 3-phosphooxypyruvate + L-glutamate [RHEA:14329]
  4-(phosphooxy)-L-threonine + 2-oxoglutarate = (R)-3-hydroxy-2-oxo-4-phosphooxybutanoate + L-glutamate [RHEA:16573]
